EMBL GEMs Bordetella petrii DSM 12804: Exchange and demand reactions
Organism: Bordetella petrii DSM 12804
168 reactions.

Boundary reactions, extracellular space, both ways: D-Glucose; H2O; H+; 2-Phosphoglycolate; 3,4-Dihydroxybenzoate; L-Leucine; 3-Methylbutanoic acid; 4-Hydroxybenzoate; L-Alanine; Chloride; L-alanine-D-glutamate-meso-2,6-diaminoheptanedioate-D-alanine; L-Arabinose; L Arabinitol; Acetoacetate; Acetaldehyde; Acetate; Phosphate; R Acetoin; Ammonium; Adenine; 2-Oxoglutarate; D-Alanyl-D-alanine; L-Asparagine; D-Alanine; L-Glutamine; Glycine; L-Threonine; L-Arginine; Cys-Gly; Maltose; N-Acetyl-D-glucosamine(anhydrous)N-Acetylmuramic acid; Fe3+; L-Lysine; Ornithine; Arsenite; Arsenate; Potassium; L-Proline; Methanol; Butanesulfonate; Butanesulfonate; Butyrate (n-C4:0); Benzyl alcohol; Benzoate; Calcium; 1,5-Diaminopentane; Choline sulfate; Citrate; Magnesium; Mn2+; Co2+; Zinc; Succinate; Formate; Cold adapted KDO(2)-lipid (A); Oxalate; CO2; L-Carnitine; Crotonobetaine; Cu2+; Cu+; Cyanate; O2; L-Cystathionine; L-Glutamate; Diacetyl; Decanoate (n-C10:0); Dodecanoate (n-C12:0); 2-Dehydro-3-deoxy-D-gluconate; Dimethyl sulfide; Dimethyl sulfoxide; D-Serine; D-Galacturonate; Hexadecanoate (n-C16:0); Hexadecenoate (n-C16:1); Octadecanoate (n-C18:0); Octadecenoate (n-C18:1); Tetradecanoate (n-C14:0); Ethanolamine; Ethanesulfonate; Ethanesulfonate; Ethanol; H2; Fe2+; Enterochelin; Fe-enterobactin; Sn-Glycero-3-phosphocholine; Sn-Glycero-3-phospho-1-inositol; Glycerophosphoserine; D Galactarate; D-Galactarate; Reduced glutathione; D-Gluconate; D-Glucuronate; Glycerol 3-phosphate; Glycine betaine; Glycerol 2-phosphate; Glycerol; 4-Amino-4-deoxy-L-arabinose modified core oligosaccharide lipid A (G. metallireducens, variant 1); Oxidized glutathione; Hydrogen peroxide; Guanine; Hydrogen sulfide; Hexanesulfonate; L-Histidine; L-Homoserine; 4-Hydroxyphenylacetate; 3-(3-hydroxy-phenyl)propionate; Hypoxanthine; Taurine; Isocitrate; L-Isoleucine; Isethionic acid; Isethionate; KDO(2)-lipid IV(A); KDO(2)-lipid (A); L-Lactate; D-Malate; Maltoheptaose; D-Mannose; L-Methionine; Molybdate; Methanesulfonate; M-Xylene; Nitrous oxide; Nitrite; Nitrate; Nitric oxide; Oxaloacetate; Undecaprenyl diphosphate galactose-rhamnose-mannose-abequose-acetyl; Octanoate (n-C8:0); Phenylacetic acid; Phthiocerol dimycocerosate A (Mtb); Propionate (n-C3:0); L-Prolinylglycine; Putrescine; P-methyltoluene; Pyridoxamine; Pyridoxine; Pyruvate; Sulfate; L-Valine; Urea; D-Ribose; Salmochelin-S4-Fe-III; Salmochelin-S4; Shikimate; Sulfite; Sulfur; Sulfoacetate.

Boundary reactions, extracellular space, both ways: Sulfoacetate; L-tartrate; Thymine; Toluene; Trehalose; Thiosulfate; Tetradecenoate (n-C14:1); Uracil; Xanthosine.

Boundary reactions, cytosol, leaves the system: 2-Octaprenyl-6-hydroxyphenol; P-Cresol; 4-Hydroxy-benzyl alcohol; 5'-deoxyribose; Aminoacetaldehyde; Bis-molybdopterin guanine dinucleotide; Heme O; Lipoate (protein bound); Siroheme.